Organism: Tarenaya hassleriana
Source: PlantRegMap
Method: promoter scan with the factor's binding motif, no further support

Genes with the motif in their promoter (129):
LOC104798848 LOC104798849 LOC104798956 LOC104798981 LOC104799065 LOC104799121 LOC104799489 LOC104799503 LOC104799680 LOC104799755 LOC104800329 LOC104800386 LOC104800395 LOC104800527 LOC104800672 LOC104801335 LOC104801574 LOC104801738 LOC104801906 LOC104802094 LOC104802188 LOC104802609 LOC104802790 LOC104802797 LOC104802832
LOC104802961 LOC104803481 LOC104803536 LOC104803878 LOC104804160 LOC104804472 LOC104805386 LOC104805577 LOC104807058 LOC104807238 LOC104807314 LOC104807675 LOC104808000 LOC104808124 LOC104808295 LOC104808315 LOC104808449 LOC104808736 LOC104808760 LOC104808798 LOC104808887 LOC104809161 LOC104809317 LOC104809377 LOC104809446
LOC104809476 LOC104809978 LOC104809979 LOC104810164 LOC104810270 LOC104810294 LOC104810295 LOC104810328 LOC104810400 LOC104810756 LOC104810846 LOC104811284 LOC104811285 LOC104811300 LOC104811633 LOC104811765 LOC104811889 LOC104812312 LOC104812907 LOC104813342 LOC104813555 LOC104813588 LOC104813685 LOC104813727 LOC104814365
LOC104816538 LOC104816636 LOC104817045 LOC104817159 LOC104818080 LOC104818231 LOC104818413 LOC104818616 LOC104818686 LOC104819677 LOC104819739 LOC104820209 LOC104820613 LOC104820841 LOC104820872 LOC104820948 LOC104820949 LOC104821031 LOC104821032 LOC104821074 LOC104821087 LOC104821227 LOC104821306 LOC104821405 LOC104821508
LOC104821964 LOC104821999 LOC104822007 LOC104822097 LOC104822155 LOC104822290 LOC104822325 LOC104822524 LOC104822623 LOC104822824 LOC104822864 LOC104823081 LOC104823683 LOC104823725 LOC104823907 LOC104824355 LOC104824495 LOC104825298 LOC104825432 LOC104825781 LOC104825985 LOC104826161 LOC104826329 LOC104826743 LOC104826748
LOC104827332 LOC104827578 TRNAE-CUC TRNAL-AAG

Regulon: LOC104823882 targets
Product: myb-related protein 340
